Organism: Papilio xuthus. Proteins placed by automatic annotation (unreviewed entries).

Sub-pathway: pyruvate from L-alanine
Step 1 of 1: alanine transaminase (EC 2.6.1.2). Genes: RR46_09029 (A0A194PUX5), RR46_09030 (A0A194PVV1)
  L-alanine + 2-oxoglutarate = pyruvate + L-glutamate [RHEA:19453]

Pathway: L-alanine degradation via transaminase pathway (amino-acid degradation) in Papilio xuthus.
